# Multi-process regulation > TOR (Target Of Rapamycin) signalling > protein kinase (YAK1)

Organism: Sequoiadendron giganteum
Source: MapMan bin assignment (PLAZA 5.0)

Genes assigned to this bin (2):
- SEGI_11197
- SEGI_24558

Identifier: 27.10.3
Parent bin: Multi-process regulation > TOR (Target Of Rapamycin) signalling
